Lysosome - Halyomorpha halys (brown marmorated stink bug)
KEGG pathway hhal04142
Organism: Halyomorpha halys (brown marmorated stink bug) (Eukaryotes > Animals > Insects > other Insecta)
Projected from a reference pathway through KEGG orthologs, so not all of it need apply to this organism.
Class: Cellular Processes > Transport and catabolism

Lysosomes are membrane-delimited organelles in animal cells serving as the cell's main digestive compartment to which all sorts of macromolecules are delivered for degradation. They contain more than 40 hydrolases in an acidic environment (pH of about 5). After synthesis in the ER, lysosomal enzymes are decorated with mannose-6-phosphate residues, which are recognized by mannose-6-phosphate receptors in the trans-Golgi network. They are packaged into clathrin-coated vesicles and are transported to late endosomes. Substances for digestion are acquired by the lysosomes via a series of processes including endocytosis, phagocytosis, and autophagy.

## Genes
fab1 (106682726): 1-phosphatidylinositol-3-phosphate 5-kinase [K00921; EC 2.7.1.150]
Ppt1 (106677677): palmitoyl-protein thioesterase 1 [K01074; EC 3.1.2.22]
Ppt2 (106683678): lysosomal thioesterase PPT2 homolog isoform X1 [K01074; EC 3.1.2.22]
Ids (106680034): iduronate 2-sulfatase [K01136; EC 3.1.6.13]
106688741: N-acetylglucosamine-6-sulfatase [K01137; EC 3.1.6.14]
DNaseII (106685126): deoxyribonuclease II [K01158; EC 3.1.22.1]
106682794: beta-glucuronidase [K01195; EC 3.2.1.31]
106683720: beta-glucuronidase [K01195; EC 3.2.1.31]
106683731: beta-glucuronidase [K01195; EC 3.2.1.31]
106692488: hyaluronidase [K01197; EC 3.2.1.35]
106686038: alpha-N-acetylgalactosaminidase [K01204; EC 3.2.1.49]
106678961: alpha-L-fucosidase [K01206; EC 3.2.1.51]
Idua (106686041): L-iduronidase [K01217; EC 3.2.1.76]
106685198: cathepsin B-like [K01363; EC 3.4.22.1]
106689018: cathepsin B-like isoform X1 [K01363; EC 3.4.22.1]
106689147: cathepsin B-like [K01363; EC 3.4.22.1]
106689154: cathepsin B [K01363; EC 3.4.22.1]
106689155: cathepsin B-like cysteine proteinase 4 [K01363; EC 3.4.22.1]
CtsB (106690036): cathepsin B [K01363; EC 3.4.22.1]
106678424: cathepsin L1 [K01365; EC 3.4.22.15]
106679110: cathepsin L1-like isoform X1 [K01365; EC 3.4.22.15]
106679112: cathepsin L1-like [K01365; EC 3.4.22.15]
106679113: cathepsin L1-like [K01365; EC 3.4.22.15]
106679805: cathepsin L1 isoform X1 [K01365; EC 3.4.22.15]
Cp1 (106682597): cathepsin L1 [K01365; EC 3.4.22.15]
106684312: cathepsin L1 [K01365; EC 3.4.22.15]
106684321: cathepsin L1 [K01365; EC 3.4.22.15]
106684490: LOW QUALITY PROTEIN: cathepsin L-like [K01365; EC 3.4.22.15]
106684498: cathepsin L1-like [K01365; EC 3.4.22.15]
106684499: cathepsin L1-like [K01365; EC 3.4.22.15]
106684501: cathepsin L1-like isoform X1 [K01365; EC 3.4.22.15]
106684502: cathepsin L1-like [K01365; EC 3.4.22.15]
106684503: cathepsin L1-like [K01365; EC 3.4.22.15]
106684521: cathepsin L1 [K01365; EC 3.4.22.15]
106684523: cathepsin L1-like [K01365; EC 3.4.22.15]
106687112: cathepsin L1-like [K01365; EC 3.4.22.15]
106687113: cathepsin L1-like isoform X1 [K01365; EC 3.4.22.15]
106689926: cathepsin L1 [K01365; EC 3.4.22.15]
106690107: cathepsin L1-like isoform X1 [K01365; EC 3.4.22.15]
106690550: cathepsin L1-like [K01365; EC 3.4.22.15]
106690564: cathepsin L1-like [K01365; EC 3.4.22.15]
106691003: cathepsin L1-like [K01365; EC 3.4.22.15]
106691004: cathepsin L1-like [K01365; EC 3.4.22.15]
106691005: cathepsin L1-like [K01365; EC 3.4.22.15]
106691006: cathepsin L1-like [K01365; EC 3.4.22.15]
106691202: digestive cysteine proteinase 1-like [K01365; EC 3.4.22.15]
106691516: cathepsin L1 isoform X1 [K01365; EC 3.4.22.15]
106679851: legumain [K01369; EC 3.4.22.34]
106681318: legumain [K01369; EC 3.4.22.34]
106677347: uncharacterized protein LOC106677347 [K01379; EC 3.4.23.5]
106677349: lysosomal aspartic protease [K01379; EC 3.4.23.5]
106677813: procardosin-A [K01379; EC 3.4.23.5]
106679806: aspartic proteinase A3-like [K01379; EC 3.4.23.5]
106679810: aspartic proteinase-like isoform X1 [K01379; EC 3.4.23.5]
106681111: pepsin-2B-like isoform X1 [K01379; EC 3.4.23.5]
106682325: cathepsin D-like [K01379; EC 3.4.23.5]
106682496: aspartic proteinase A3 isoform X1 [K01379; EC 3.4.23.5]
cathD (106684832): lysosomal aspartic protease [K01379; EC 3.4.23.5]
106689815: aspartic proteinase oryzasin-1-like isoform X1 [K01379; EC 3.4.23.5]
106690232: lysosomal aspartic protease-like [K01379; EC 3.4.23.5]
106690635: cathepsin D [K01379; EC 3.4.23.5]
112210518: lysosomal aspartic protease-like [K01379; EC 3.4.23.5]
106679652: N4-(beta-N-acetylglucosaminyl)-L-asparaginase [K01444; EC 3.5.1.26]
Sgsh (106686440): N-sulfoglucosamine sulfohydrolase [K01565; EC 3.10.1.1]
VhaSFD (106692019): V-type H+-transporting ATPase subunit H [K02144]
106678503: V-type H+-transporting ATPase subunit A [K02145; EC 7.1.2.2]
VhaAC39-1 (106692460): V-type H+-transporting ATPase subunit d [K02146]
Vha55 (106678346): V-type H+-transporting ATPase subunit B [K02147]
Vha44 (106682848): V-type H+-transporting ATPase subunit C [K02148]
106688367: V-type H+-transporting ATPase subunit C [K02148]
106679511: V-type H+-transporting ATPase subunit D [K02149]
106690450: V-type proton ATPase subunit E [K02150]
106680927: V-type proton ATPase subunit F 1 [K02151]
Vha13 (106684089): V-type H+-transporting ATPase subunit G [K02152]
VhaM9.7-a (106682140): V-type H+-transporting ATPase subunit e [K02153]
Vha100-2 (106684330): V-type H+-transporting ATPase subunit a [K02154]
106684339: V-type H+-transporting ATPase subunit a [K02154]
Vha100-1 (106686303): V-type H+-transporting ATPase subunit a [K02154]
106686309: V-type H+-transporting ATPase subunit a [K02154]
106680090: V-type H+-transporting ATPase 16kDa proteolipid subunit [K02155]
106684080: V-type H+-transporting ATPase 21kDa proteolipid subunit [K03661]
106687598: V-type H+-transporting ATPase S1 subunit [K03662]
Lamtor3 (106683389): ragulator complex protein LAMTOR3 [K04370]
Chc (106687623): clathrin heavy chain [K04646]
106690038: mucolipin 3 [K04994]
106684609: H(+)/Cl(-) exchange transporter 7 isoform X1 [K05016]
106683689: lysosome-associated membrane glycoprotein 2-like [K06528]
106678881: serine/threonine-protein kinase mTOR isoform X1 [K07203; EC 2.7.11.1]
raptor (106680843): regulatory-associated protein of mTOR isoform X1 [K07204]
Rab7 (106687218): ras-related protein rab7 [K07897; EC 3.6.5.2]
Arl8 (106681662): ADP-ribosylation factor-like protein 8 [K07955]
Gnptab (106689519): UDP-N-acetylglucosamine-lysosomal-enzyme [K08239; EC 2.7.8.17]
Lst8 (106682702): target of rapamycin complex subunit lst8 [K08266]
Blos4 (106682930): biogenesis of lysosome-related organelles complex 1 subunit 4 [K08366]
Snap29 (106688418): synaptosomal-associated protein 29 [K08509]
Vamp7 (106687361): vesicle-associated membrane protein 7 [K08515]
Hgsnat (106685197): heparan-alpha-glucosaminide N-acetyltransferase [K10532; EC 2.3.1.78]
106687606: heparan-alpha-glucosaminide N-acetyltransferase [K10532; EC 2.3.1.78]
AP-2alpha (106680074): AP-2 complex subunit alpha [K11824]
AP-2mu (106680562): AP-2 complex subunit mu-1 [K11826]
AP-2sigma (106689928): AP-2 complex subunit sigma-1 [K11827]
Cln7 (106691756): major facilitator superfamily domain-containing protein 8 [K12307]
106680287: beta-galactosidase-like [K12309; EC 3.2.1.23]
106680288: beta-galactosidase-like [K12309; EC 3.2.1.23]
LManII (106681251): lysosomal alpha-mannosidase [K12311; EC 3.2.1.24]
106688304: lysosomal alpha-glucosidase [K12316; EC 3.2.1.20]
106687979: sphingomyelin phosphodiesterase [K12350; EC 3.1.4.12]
106677711: chitooligosaccharidolytic beta-N-acetylglucosaminidase isoform X1 [K12373; EC 3.2.1.52]
Hexo1 (106684806): chitooligosaccharidolytic beta-N-acetylglucosaminidase isoform X1 [K12373; EC 3.2.1.52]
106688309: chitooligosaccharidolytic beta-N-acetylglucosaminidase isoform X1 [K12373; EC 3.2.1.52]
Sap-r (106678736): saposin [K12382]
106685639: lysosome membrane protein 2 [K12384]
106679106: NPC intracellular cholesterol transporter 1 homolog 1b-like [K12385]
Npc1a (106682943): NPC intracellular cholesterol transporter 1 isoform X1 [K12385]
Ctns (106683581): cystinosin [K12386]
106677337: lysosomal-associated transmembrane protein [K12387]
106681602: battenin [K12389]
AP-1gamma (106678148): AP-1 complex subunit gamma-1 [K12391]
AP-1-2beta (106685396): AP-1 complex subunit beta-1 [K12392]
AP-1mu (106690224): AP-1 complex subunit mu [K12393]
AP-1sigma (106685685): AP-1 complex subunit sigma 1/2 [K12394]
garnet (106687124): AP-3 complex subunit delta [K12396]
rb (106681038): AP-3 complex subunit beta [K12397]
carmine (106686433): AP-3 complex subunit mu [K12398]
or (106680529): AP-3 complex subunit sigma [K12399]
Gga (106681510): ADP-ribosylation factor-binding protein GGA [K12404]
106678118: NPC intracellular cholesterol transporter 2 homolog a-like [K13443]
106679221: uncharacterized protein LOC106679221 [K13443]
106679231: ecdysteroid-regulated 16 kDa protein-like [K13443]
Npc2b (106685824): ecdysteroid-regulated 16 kDa protein [K13443]
Npc2a (106690344): NPC intracellular cholesterol transporter 2 homolog a [K13443]
106682886: formylglycine-generating enzyme [K13444; EC 1.8.3.7]
106677231: proton-coupled amino acid transporter 1 isoform X1 [K14209]
106678241: proton-coupled amino acid transporter-like protein pathetic isoform X1 [K14209]
106678242: proton-coupled amino acid transporter-like protein pathetic [K14209]
106678808: proton-coupled amino acid transporter 1-like [K14209]
106682364: proton-coupled amino acid transporter-like protein CG1139 isoform X1 [K14209]
106682365: proton-coupled amino acid transporter-like protein CG1139 [K14209]
106682373: proton-coupled amino acid transporter-like protein CG1139 [K14209]
106682380: proton-coupled amino acid transporter-like protein CG1139 isoform X1 [K14209]
106683130: proton-coupled amino acid transporter-like protein pathetic isoform X1 [K14209]
path (106683141): proton-coupled amino acid transporter-like protein pathetic isoform X1 [K14209]
106685941: proton-coupled amino acid transporter-like protein pathetic isoform X1 [K14209]
106686805: proton-coupled amino acid transporter-like protein pathetic isoform X1 [K14209]
106691524: proton-coupled amino acid transporter-like protein CG1139 [K14209]
106691525: proton-coupled amino acid transporter-like protein CG1139 [K14209]
106691881: proton-coupled amino acid transporter-like protein CG1139 [K14209]
112211800: proton-coupled amino acid transporter-like protein CG1139 [K14209]
106683178: probable acid phosphatase DDB_G0284755 [K14410; EC 3.1.3.2]
106683184: prostatic acid phosphatase [K14410; EC 3.1.3.2]
106683186: prostatic acid phosphatase [K14410; EC 3.1.3.2]
106678550: sodium-coupled neutral amino acid transporter 9 homolog [K14995]
Ent1 (106680367): equilibrative nucleoside transporter 3 [K15014]
Ent2 (106686045): equilibrative nucleoside transporter 1 isoform X1 [K15014]
RagA-B (106678336): ras-related GTP-binding protein A [K16185]
RagC-D (106686983): ras-related GTP-binding protein C [K16186]
Lamtor5 (112211177): ragulator complex protein LAMTOR5 [K16344]
Blos2 (106687311): biogenesis of lysosome-related organelles complex 1 subunit 2 [K16750]
Vps26 (106690555): vacuolar protein sorting-associated protein 26A/B [K18466]
Vps29 (106685880): vacuolar protein sorting-associated protein 29 [K18467]
Vps35 (106685758): vacuolar protein sorting-associated protein 35 [K18468]
106678964: vacuolar protein sorting-associated protein 13A/C [K19525]
Vps13 (106684313): vacuolar protein sorting-associated protein 13A/C [K19525]
112210040: oxysterol-binding protein-related protein 1/2 [K20174]
Vps11 (106687385): vacuolar protein sorting-associated protein 11 homolog [K20179]
Vps16A (106680907): vacuolar protein sorting-associated protein 16 homolog [K20180]
dor (106684601): vacuolar protein sorting-associated protein 18 homolog [K20181]
car (106689232): vacuolar protein sorting-associated protein 33A isoform X1 [K20182]
Vps39 (106681914): vam6/Vps39-like protein [K20183]
lt (106685691): vacuolar protein sorting-associated protein 41 homolog [K20184]
Blos1 (106682818): biogenesis of lysosome-related organelles complex 1 subunit 1 [K20185]
Pldn (106692818): biogenesis of lysosome-related organelles complex 1 subunit 6 [K20188]
Dysb (106682022): dysbindin [K20189]
Lamtor2 (106689539): ragulator complex protein LAMTOR2 [K20398]
Lamtor4 (106688266): ragulator complex protein LAMTOR4 [K20399]
Tti1 (106681294): TELO2-interacting protein 1 homolog [K20403]
106679677: oxysterol-binding protein 1 [K20456]
106689434: oxysterol-binding protein-related protein 3/6/7 [K20463]
106687878: KxDL motif-containing protein 1 [K20818]
BORCS5 (106685745): BLOC-1 related complex subunit 5 [K20819]
BORCS7 (106679750): BLOC-1 related complex subunit 7 [K20821]
106684705: BLOC-1 related complex subunit 8 [K20822]
106682510: protein Malvolio-like isoform X2 [K21398]
106692711: protein Malvolio-like isoform X1 [K21398]
FIG4 (106685096): phosphatidylinositol 3,5-bisphosphate 5-phosphatase [K22913; EC 3.1.3.-]
106690570: osteopetrosis-associated transmembrane protein 1 (chloride channel 7 beta subunit) [K23863]
Rbcn-3A (106688621): rabconnectin-3a [K24155]
rogdi (106688699): protein rogdi [K24628]
Rbcn-3B (106680214): rabconnectin-3b [K24738]
anchor (106692431): lysosomal cholesterol signaling protein [K28455]
